# Flagellar assembly - Virgibacillus halodenitrificans
KEGG pathway vhl02040
Organism: Virgibacillus halodenitrificans (Prokaryotes > Bacteria > Bacilli > Virgibacillus)
Genes are placed on KEGG's reference pathway by orthology. The organism may not use every step.
Class: Cellular Processes > Cell motility

Genes:
  BME96_10770: flagellar hook-basal body complex protein FliE [K02408]
  BME96_10765: flagellar M-ring protein FliF [K02409]
  BME96_10760: flagellar motor switch protein FliG [K02410]
  BME96_10755: flagellar assembly protein FliH [K02411]
  BME96_10750: flagellar protein export ATPase FliI [K02412; EC 7.4.2.8]
  BME96_10745: flagellar export protein FliJ [K02413]
  BME96_10735: hypothetical protein [K02414]
  BME96_10710: flagellar basal body-associated protein FliL [K02415]
  BME96_10705: flagellar motor switch protein FliM [K02416]
  BME96_10700: flagellar motor switch phosphatase FliY [K02417]
  BME96_10690: flagellar biosynthetic protein FliO [K02418]
  BME96_10685: flagellar biosynthetic protein FliP [K02419]
  BME96_10680: EscS/YscS/HrcS family type III secretion system export apparatus protein [K02420]
  BME96_10675: flagellar biosynthetic protein FliR [K02421]
  BME96_10665: flagellar biosynthesis protein FlhA [K02400]
  BME96_10670: flagellar biosynthesis protein FlhB [K02401]
  BME96_10780: flagellar basal body rod protein FlgB [K02387]
  BME96_10775: flagellar basal body rod protein FlgC [K02388]
  BME96_10730: flagellar hook assembly protein FlgD [K02389]
  flgG (BME96_10720): flagellar basal body rod protein FlgG [K02390]
  BME96_16675: flagellar biosynthesis protein FlgC [K02391]
  BME96_16670: flagellar hook-basal body protein [K02392]
  BME96_13455: flagellar hook-associated protein FlgK [K02396]
  BME96_13450: flagellar hook-associated protein FlgL [K02397]
  BME96_16010: flagellin [K02406]
  BME96_13705: hypothetical protein [K02407]
  BME96_13425: flagellar export chaperone FliS [K02422]
  BME96_13420: hypothetical protein [K02423]
  BME96_07335: motility protein A [K02556]
  BME96_13690: flagellar motor protein MotA [K02556]
  BME96_07340: flagellar motor protein MotS [K02557]
  BME96_13685: flagellar motor protein MotB [K02557]
  BME96_13465: flagellar biosynthesis anti-sigma factor FlgM [K02398]
  BME96_08625: RNA polymerase sigma factor RpoD [K03086]
  BME96_14570: RNA polymerase sigma-54 factor [K03092]
  BME96_10630: RNA polymerase subunit sigma [K02405]
